# Notch signaling pathway - Caloenas nicobarica (Nicobar pigeon)
KEGG pathway cnic04330
Organism: Caloenas nicobarica (Nicobar pigeon) (Eukaryotes > Animals > Birds > other Neoaves)
Genes are placed on KEGG's reference pathway by orthology. The organism may not use every step.
Only part of this genome's gene assignments is listed here.
Class: Environmental Information Processing > Signal transduction

## Interactions and regulation (reference wiring, genes placed by orthology)
Key: -> activation, -| inhibition, => induced expression, =| repressed expression, --- binding, -+- dissociation, ..> indirect effect, -/- lost interaction, ... state change.
MFNG/LFNG/RFNG -> NOTCH1/NOTCH2 (inhibition)
NOTCH1/NOTCH2 -> DTX4 group (DTX4, DTX3L, DTX1, DTX2, DTX3)
NOTCH1/NOTCH2 is linked to RBPJ/RBPJL via Notch intracellular domain
RBPJ/RBPJL => HES1/HES4; HEY1/HEY2/HEYL
RBPJ/RBPJL --- SNW1
DLL1/DLL4 -> NOTCH1/NOTCH2
JAG1/JAG2 -> NOTCH1/NOTCH2 (inhibition)
ADAM17 -> NOTCH1/NOTCH2
NUMB -| NOTCH1/NOTCH2
ITCH -| NOTCH1/NOTCH2 (ubiquitination)
the complex of APH1A/136001859 [APH1] + PSEN1/PSEN2 + PSENEN + NCSTN -> NOTCH1/NOTCH2
EP300 group (EP300, CREBBP, KAT2B, KAT2A) -> RBPJ/RBPJL
DVL3/DVL1 -| NOTCH1/NOTCH2
SPEN -| RBPJ/RBPJL
the complex of HDAC2/HDAC1 + CTBP1/CTBP2/135993937 [CTBP] -| RBPJ/RBPJL
HES1/HES4 -| RBPJ/RBPJL
the complex of HDAC2/HDAC1 + TLE1 -| RBPJ/RBPJL
the complex of HDAC2/HDAC1 + CIRSR + NCOR2 -| RBPJ/RBPJL
ATXN1/ATXN1L -| RBPJ/RBPJL

## Genes
DVL3 (135991305): segment polarity protein dishevelled [K02353]
DVL1 (135997534): segment polarity protein dishevelled [K02353]
NOTCH1 (135996368): Notch 1 [K02599]
CTBP1 (135988334): C-terminal binding protein [K04496; EC 1.1.1.428]
CTBP2 (135990718): C-terminal binding protein [K04496; EC 1.1.1.428]
135993937: C-terminal binding protein [K04496; EC 1.1.1.428]
TLE1 (136002599): transducin-like enhancer protein 1 isoform X1 [K04497]
EP300 (135985740): E1A/CREB-binding protein [K04498; EC 2.3.1.48]
CREBBP (135994172): E1A/CREB-binding protein [K04498; EC 2.3.1.48]
PSEN1 (135989327): presenilin 1 [K04505; EC 3.4.23.-]
PSEN2 (135987449): presenilin 2 [K04522; EC 3.4.23.-]
ITCH (135994706): E3 ubiquitin-protein ligase Itchy [K05632; EC 2.3.2.26]
MFNG (135986654): fringe [K05948; EC 2.4.1.222]
LFNG (135994336): fringe [K05948; EC 2.4.1.222]
RFNG (135996304): fringe [K05948; EC 2.4.1.222]
DLL1 (135987008): delta [K06051]
DLL4 (135989659): delta [K06051]
JAG1 (135987215): jagged-1 [K06052]
RBPJ (135988292): recombining binding protein suppressor of hairless [K06053]
RBPJL (135995022): recombining binding protein suppressor of hairless [K06053]
HES1 (135991527): hairy and enhancer of split 1 [K06054]
HES4 (135997438): hairy and enhancer of split 1 [K06054]
NUMB (135988959): numb [K06057]
DTX4 (135989096): deltex [K06058; EC 2.3.2.27]
DTX3L (135990568): deltex [K06058; EC 2.3.2.27]
DTX1 (135995462): deltex [K06058; EC 2.3.2.27]
DTX2 (135995547): deltex [K06058; EC 2.3.2.27]
DTX3 (136000584): deltex [K06058; EC 2.3.2.27]
ADAM17 (135986787): disintegrin and metalloproteinase domain-containing protein 17 [K06059; EC 3.4.24.86]
KAT2B (135985510): histone acetyltransferase [K06062; EC 2.3.1.48]
KAT2A (135998224): histone acetyltransferase [K06062; EC 2.3.1.48]
SNW1 (135988941): SNW domain-containing protein 1 [K06063]
NCOR2 (135995254): nuclear receptor co-repressor 2 [K06065]
CIRSR (135990255): corepressor interacting with RBPJ 1 [K06066]
HDAC2 (135986702): histone deacetylase 1/2 [K06067; EC 3.5.1.98]
HDAC1 (135997683): histone deacetylase 1/2 [K06067; EC 3.5.1.98]
PSENEN (136000704): presenilin enhancer 2 [K06170]
NCSTN (136000092): nicastrin [K06171]
APH1A (136000059): gamma-secretase subunit APH-1 [K06172]
136001859: gamma-secretase subunit APH-1 [K06172]
HEY1 (135985377): hairy and enhancer of split related with YRPW motif [K09091]
HEY2 (135987273): hairy and enhancer of split related with YRPW motif [K09091]
HEYL (135997777): hairy and enhancer of split related with YRPW motif [K09091]
NOTCH2 (135996870): Notch 2 [K20994]
JAG2 (135989375): jagged-2 [K21635]
ATXN1 (135986306): ataxin-1 [K23616]
ATXN1L (135992086): ataxin-1 [K23616]
SPEN (135997572): Msx2-interacting protein [K25100]
